EMBL GEMs Desulfurobacterium indicum K6013: Nucleotide Metabolism
Organism: Desulfurobacterium indicum K6013
4 reactions and 4 genes.
The model file names no subsystems; reactions are grouped by the subsystem or pathway that their identifiers have in BiGG, VMH, KEGG or MetaCyc, so a group may be only a fragment of its pathway.

reaction | equation | compartment | EC | gene rule | PMID
Adenylate kinase (Inorganic triphosphate) | AMP + Inorganic triphosphate ⇌ ADP + Diphosphate | cytosol | 2.7.4.3 | WP_076713230.1 | -
CMP deaminase | CMP + H+ + H2O → Ammonium + UMP | cytosol | 3.5.4.12 | WP_076712867.1 | -
CTP synthase  NH3 | ATP + Ammonium + UTP → ADP + CTP + 2 H+ + Phosphate | cytosol | 6.3.4.2 | WP_076712252.1 | -
5-Methylcytosine aminohydrolase | H+ + H2O + 5-Methylcytosine ⇌ Ammonium + Thymine | cytosol | 3.5.4.1 | WP_076713070.1 | -